Folate biosynthesis in Metallosphaera sedula DSM 5348

Genome GCA_000016605.1 (Crenarchaeota); 2 of 9 orthologous groups present.

- FolE, GTP cyclohydrolase I (COG0302; EC 3.5.4.16): Msed_1611 (ABP95766.1, 209 aa)
  GTP + H2O = 7,8-dihydroneopterin 3'-triphosphate + formate + H(+)
- FolP, Dihydropteroate synthase (COG0294; EC 2.5.1.15): Msed_0631 (ABP94806.1, 512 aa)
  (7,8-dihydropterin-6-yl)methyl diphosphate + 4-aminobenzoate = 7,8-dihydropteroate + diphosphate
Not found in this genome: FolE2 (COG1469), NIF3 (COG0327), PhoA (COG1785), FolB (COG1539), FolK (COG0801), FolC (COG0285), FolA (COG0262)
